Organism: Arabidopsis thaliana
Source: MapMan bin assignment (MapMan store resource 532)

Genes assigned to this bin (1):
- AT3G27120 (P-loop containing nucleoside triphosphate hydrolases superfamily protein)

MapMan bin: Cell division > meiotic recombination > meiotic crossover > FIGL1-FLIP meiotic crossover regulator complex > ATPase component FIGL1
Identifier: 13.3.5.5.1
Parent bin: Cell division > meiotic recombination > meiotic crossover > FIGL1-FLIP meiotic crossover regulator complex
